AGORA2 Lachnospiraceae nov ERR1022308: Fructose and mannose metabolism
Organism: Lachnospiraceae nov ERR1022308
11 reactions and 27 genes.
Reactions are grouped by the subsystem they have in other AGORA2 strains.

- D-Fructose 1-phosphate ⇌ Dihydroxyacetone phosphate + D-Glyceraldehyde in the cytoplasm. D-Fructose 1-Phosphate D-Glyceraldehyde-3-Phosphate-Lyase (EC 4.1.2.13), encoded by ERR1022308.contigs.RAST.CDS.4009 or ERR1022308.contigs.RAST.CDS.2573 or ERR1022308.contigs.RAST.CDS.3889 or ERR1022308.contigs.RAST.CDS.6350 or ERR1022308.contigs.RAST.CDS.5145 or ERR1022308.contigs.RAST.CDS.5122 or ERR1022308.contigs.RAST.CDS.3964.
- L-Fuculose 1-phosphate ⇌ Dihydroxyacetone phosphate + (S)-lactaldehyde in the cytoplasm. L-fuculose 1-phosphate aldolase (EC 4.1.2.17), encoded by ERR1022308.contigs.RAST.CDS.4909.
- L-Rhamnulose 1-phosphate ⇌ Dihydroxyacetone phosphate + (S)-lactaldehyde in the cytoplasm. Rhamnulose-1-phosphate aldolase (EC 4.1.2.19), encoded by ERR1022308.contigs.RAST.CDS.2411.
- L-fucose ⇌ L-fuculose in the cytoplasm. L-fucose isomerase (EC 5.3.1.25), encoded by ERR1022308.contigs.RAST.CDS.5683.
- ATP + L-fuculose → ADP + L-Fuculose 1-phosphate + H+ in the cytoplasm. L-fuculokinase (EC 2.7.1.51), encoded by ERR1022308.contigs.RAST.CDS.5684.
- ATP + D-Fructose → ADP + D-Fructose 6-phosphate + H+ in the cytoplasm. Hexokinase (D-Fructose:ATP) (EC 2.7.1.1, 2.7.1.4), encoded by ERR1022308.contigs.RAST.CDS.3075.
- D-Mannose 6-phosphate ⇌ D-Fructose 6-phosphate in the cytoplasm. Mannose-6-Phosphate Isomerase (EC 5.3.1.8), encoded by ERR1022308.contigs.RAST.CDS.235 or ERR1022308.contigs.RAST.CDS.3076 or ERR1022308.contigs.RAST.CDS.4858.
- NAD+ + D-Sorbitol 6-phosphate ⇌ D-Fructose 6-phosphate + H+ + NADH in the cytoplasm. sorbitol-6-phosphate dehydrogenase (EC 1.1.1.140), encoded by ERR1022308.contigs.RAST.CDS.953.
- H2O + mannotriose (beta-1,4) ⇌ D-Galactose + Melibiose in the cytoplasm. Alpha-galactosidase (EC 3.2.1.22), encoded by ERR1022308.contigs.RAST.CDS.5614 or ERR1022308.contigs.RAST.CDS.2501 or ERR1022308.contigs.RAST.CDS.743 or ERR1022308.contigs.RAST.CDS.2192 or ERR1022308.contigs.RAST.CDS.875 or ERR1022308.contigs.RAST.CDS.2028 or ERR1022308.contigs.RAST.CDS.6388 or ERR1022308.contigs.RAST.CDS.634.
- L-Rhamnose ⇌ L-Rhamnulose in the cytoplasm. L-rhamnose isomerase (EC 5.3.1.14), encoded by ERR1022308.contigs.RAST.CDS.2410.
- ATP + L-Rhamnulose → ADP + H+ + L-Rhamnulose 1-phosphate in the cytoplasm. rhamnulokinase (EC 2.7.1.5), encoded by ERR1022308.contigs.RAST.CDS.3427 or ERR1022308.contigs.RAST.CDS.2408.